One subsystem of KBase model GCF_000970325.1, a genome-scale metabolic model of Methanococcoides methylutens MM1: 10 reactions.
The model file names no subsystems; reactions are grouped by the subsystem or pathway that their identifiers have in BiGG, VMH, KEGG or MetaCyc, so a group may be only a fragment of its pathway.

- ATP + heptosyl-heptosyl-kdo2-lipidA => ADP + 4 H+ + phospho-heptosyl-heptosyl-kdo2-lipidA in the cytosol. LPS heptose kinase I (LPS core synthesis), no gene assigned.
- ADP-L-glycero-D-manno-heptose + phospho-heptosyl-heptosyl-kdo2-lipidA => ADP + heptosyl-phospho-heptosyl-heptosyl-kdo2-lipidA in the cytosol. heptosyltransferase III (LPS core synthesis), no gene assigned.
- ATP + heptosyl-phospho-heptosyl-heptosyl-kdo2-lipidA => ADP + H+ + phospho-heptosyl-phospho-heptosyl-heptosyl-kdo2-lipidA in the cytosol. LPS heptose kinase II (LPS core synthesis), no gene assigned.
- CMP-KDO + phospho-heptosyl-phospho-heptosyl-heptosyl-kdo2-lipidA => CMP + H+ + kdo-phospho-heptosyl-phospho-heptosyl-heptosyl-kdo2-lipidA in the cytosol. 3-deoxy-D-manno-octulosonic acid transferase III (LPS core biosynthesis), no gene assigned.
- 4 H+ + dTDP-rhamnose + kdo-phospho-heptosyl-phospho-heptosyl-heptosyl-kdo2-lipidA => dTDP + inner core oligosaccharide lipid A in the cytosol. rhamnosyltransferase I (LPS core biosynthesis), no gene assigned.
- UDP-glucose + inner core oligosaccharide lipid A => UDP + 4 H+ + glucosyl-inner core oligosaccharide lipid A in the cytosol. glucosyltransferase I (LPS core synthesis), no gene assigned.
- UDP-glucose + glucosyl-inner core oligosaccharide lipid A => UDP + galactosyl-glucosyl-inner core oligosaccharide lipid A in the cytosol. galactosyltransferase I (LPS core synthesis), no gene assigned.
- UDP-glucose + galactosyl-glucosyl-inner core oligosaccharide lipid A => UDP + glucosyl-galactosyl-glucosyl-inner core oligosaccharide lipid A in the cytosol. glucosyltransferase II (LPS core synthesis), no gene assigned.
- UDP-glucose + glucosyl-galactosyl-glucosyl-inner core oligosaccharide lipid A => UDP + glucosyl-glucosyl-galactosyl-glucosyl-inner core oligosaccharide lipid A in the cytosol. glucosyltransferase III (LPS core synthesis), no gene assigned.
- ADP-L-glycero-D-manno-heptose + glucosyl-glucosyl-galactosyl-glucosyl-inner core oligosaccharide lipid A => ADP + core oligosaccharide lipid A in the cytosol. heptosyltransferase IV (LPS core synthesis), no gene assigned.

Subsystem: Lipopolysaccharide Biosynthesis / Recycling